Sulfoquinovose metabolism - Cellulomonas fimi
KEGG pathway cfi00566
Organism: Cellulomonas fimi (Prokaryotes > Bacteria > Actinomycetota > Cellulomonas)
The steps and any description are KEGG's general ones. This genome's genes are matched to them by orthology.

Reactions:
* 6-Sulfo-beta-D-quinovose <=> 6-Deoxy-6-sulfo-D-fructose (R10765, EC 5.3.1.31). Catalysed by sulfoquinovose isomerase: Celf_3596.
* (2R)-3-Sulfolactate <=> 3-Sulfopyruvate. (2R)-3-Sulfolactate + NAD+ <=> 3-Sulfopyruvate + NADH + H+ (R07136, EC 1.1.1.37). Catalysed by malate dehydrogenase: Celf_1123.
